Organism: Gossypium laxum. Proteins placed by automatic annotation (unreviewed entries).

Member: 4-hydroxybenzoate geranyltransferase (EC 2.5.1.93). Genes: Golax_005734 (A0A7J9A1Q5)
  4-hydroxybenzoate + (2E)-geranyl diphosphate = 3-geranyl-4-hydroxybenzoate + diphosphate [RHEA:27854]
Other members. Genes: Golax_025289 (A0A7J8ZG29)

Pathway: ubiquinone biosynthesis (cofactor biosynthesis) in Gossypium laxum.
